Organism: Eucalyptus grandis
Source: MapMan bin assignment (PLAZA 5.0)

Genes assigned to this bin (1):
- LOC104416015 (vacuolar protein sorting-associated protein 20 homolog 2)

MapMan bin: Vesicle trafficking > endocytic trafficking > ESCRT-mediated sorting > ESCRT-III complex > component VPS20
Identifier: 22.4.1.3.1
Parent bin: Vesicle trafficking > endocytic trafficking > ESCRT-mediated sorting > ESCRT-III complex
